Organism: Olea europaea
Source: MapMan bin assignment (PLAZA 5.0)

Genes assigned to this bin (2):
- Oeu048244.1
- Oeu064376.1

MapMan bin: Cell cycle organisation > DNA replication > initiation > GINS DNA replication fork maintenance complex > component PSF2
Identifier: 13.2.2.5.2
Parent bin: Cell cycle organisation > DNA replication > initiation > GINS DNA replication fork maintenance complex
